Organism: Candidatus Nitrotoga arctica 6680, genome GCF_918378365.1 (Betaproteobacteria); 2 of 3 orthologous groups of one pathway present.

- SrkA, Homoserine kinase (COG2334; EC 2.7.1.39): MKZ32_RS00740 (WP_239795508.1, 314 aa), MKZ32_RS12320 (WP_239797537.1, 313 aa)
  L-homoserine + ATP = O-phospho-L-homoserine + ADP + H(+)
- ThrC, Threonine synthase (COG0498; EC 4.2.3.1): MKZ32_RS01855 (WP_239795715.1, 477 aa)
  O-phospho-L-homoserine + H2O = L-threonine + phosphate
Not found in this genome: ThrB (COG0083)

Pathway or system: Threonine biosynthesis.
